One subsystem of EMBL GEMs Actinoplanes missouriensis 431, a genome-scale metabolic model of Actinoplanes missouriensis 431: 106 reactions and 137 genes.
The model file names no subsystems; reactions are grouped by the subsystem or pathway that their identifiers have in BiGG, VMH, KEGG or MetaCyc, so a group may be only a fragment of its pathway.

1. S-Propane-1,2-diol facilitated transport
   (S)-Propane-1,2-diol [extracellular space] <-> (S)-Propane-1,2-diol [cytosol]
   Genes: WP_014442632.1 or WP_014445905.1

2. 2hh24dd hydratase
   H2O + 2-Hydroxyhepta-2-4-dienedioate -> 2,4-Dihydroxyhept-2-enedioate  (cytosol)
   Genes: WP_014440227.1 or WP_014442027.1

3. 2,4-dihydroxyhept-2-ene-1,7-dioic acid aldolase, EC 4.1.2.52
   2,4-Dihydroxyhept-2-enedioate -> Pyruvate + Succinic semialdehyde  (cytosol)

4. 5-dehydro-D-gluconate reductase, EC 1.1.1.69
   5-Dehydro-D-gluconate + H+ + NADPH <-> D-Gluconate + NADP+  (cytosol)
   Genes: WP_014440642.1

5. Gluconokinase, EC 2.7.1.12
   ATP + D-Gluconate -> 6-Phospho-D-gluconate + ADP + H+  (cytosol)
   Genes: WP_014445540.1

6. Arbutin 6-phosphate glucohydrolase, EC 3.2.1.86
   Arbutin 6-phosphate + H2O -> D-Glucose 6-phosphate + Hydroquinone  (cytosol)
   Genes: WP_014440495.1 or WP_014445640.1

7. Phosphoglucomutase, EC 5.4.2.5
   D-Glucose 1-phosphate <-> D-Glucose 6-phosphate  (cytosol)
   Genes: WP_014444929.1 or WP_014445717.1 or WP_014447163.1

8. Alpha,alpha-trehalose-phosphate synthase (UDP-forming), EC 2.4.1.15
   D-Glucose 6-phosphate + UDPglucose -> H+ + Alpha,alpha'-Trehalose 6-phosphate + UDP  (cytosol)
   Genes: WP_014441206.1

9. Trehalose-6-phosphate hydrolase, EC 3.2.1.93
   H2O + Alpha,alpha'-Trehalose 6-phosphate -> D-Glucose 6-phosphate + D-Glucose  (cytosol)
   Genes: WP_014445563.1 or WP_014446681.1

10. Xylose isomerase, EC 5.3.1.5
   D-Glucose <-> D-Fructose  (cytosol)
   Genes: WP_014441152.1

11. Hexokinase (D-fructose:ATP), EC 2.7.1.4
   ATP + D-Fructose -> ADP + D-Fructose 6-phosphate + H+  (cytosol)
   Genes: WP_014441573.1 or WP_014441777.1

12. Mannose-6-phosphate isomerase, EC 5.3.1.8
   D-Mannose 6-phosphate <-> D-Fructose 6-phosphate  (cytosol)
   Genes: WP_014440986.1 or WP_014446682.1

13. Trehalose-phosphatase, EC 3.1.3.12
   H2O + Alpha,alpha'-Trehalose 6-phosphate -> Phosphate + Trehalose  (cytosol)
   Genes: WP_014440520.1 and WP_014447538.1

14. Maltose trehalose isomerase, EC 5.4.99.16
   Trehalose <-> Maltose  (cytosol)
   Genes: WP_014445564.1 or WP_014447353.1

15. Amylomaltase (maltotriose), EC 2.4.1.25
   Maltose + Maltotriose -> D-Glucose + Maltotetraose  (cytosol)
   Genes: WP_014447419.1

16. Amylomaltase (maltotetraose), EC 2.4.1.25
   Maltose + Maltotetraose -> D-Glucose + Maltopentaose  (cytosol)
   Genes: WP_014447419.1

17. Amylomaltase (maltopentaose), EC 2.4.1.25
   Maltose + Maltopentaose -> D-Glucose + Maltohexaose  (cytosol)
   Genes: WP_014447419.1

18. Amylomaltase (maltohexaose), EC 2.4.1.25
   Maltose + Maltohexaose -> D-Glucose + Maltoheptaose  (cytosol)
   Genes: WP_014447419.1

19. Maltodextrin glucosidase (maltoheptaose), EC 3.2.1.20
   H2O + Maltoheptaose -> D-Glucose + Maltohexaose  (cytosol)
   Genes: WP_014442880.1 or WP_014446250.1 or WP_014446681.1

20. Maltodextrin glucosidase (maltohexaose), EC 3.2.1.20
   H2O + Maltohexaose -> D-Glucose + Maltopentaose  (cytosol)
   Genes: WP_014442880.1 or WP_014446250.1 or WP_014446681.1

21. Maltodextrin glucosidase (maltopentaose), EC 3.2.1.74
   H2O + Maltopentaose -> D-Glucose + Maltotetraose  (cytosol)
   Genes: WP_014442880.1 or WP_014446250.1 or WP_014446681.1

22. Maltodextrin glucosidase (maltotetraose)
   H2O + Maltotetraose -> D-Glucose + Maltotriose  (cytosol)
   Genes: WP_014441984.1 or WP_014442880.1 or WP_014446250.1 or WP_014446681.1

23. Maltodextrin glucosidase (maltotriose), EC 3.2.1.20
   H2O + Maltotriose -> D-Glucose + Maltose  (cytosol)
   Genes: WP_014441984.1 or WP_014442880.1 or WP_014446250.1 or WP_014446681.1

24. N-acetylmuramate 6-phosphate hydrolase, EC 4.2.1.126
   N-acetylmuramate 6-phosphate + H2O -> N-Acetyl-D-glucosamine 6-phosphate + D-Lactate  (cytosol)

25. N-acetylglucosamine-6-phosphate deacetylase, EC 3.5.1.25
   N-Acetyl-D-glucosamine 6-phosphate + H2O -> Acetate + D-Glucosamine 6-phosphate  (cytosol)
   Genes: WP_014447823.1

26. Glucosamine-6-phosphate deaminase, EC 3.5.99.6
   D-Glucosamine 6-phosphate + H2O -> D-Fructose 6-phosphate + Ammonium  (cytosol)
   Genes: WP_014447821.1

27. N-acetylmannosamine 6-phosphate epimerase, EC 5.1.3.9
   N-Acetyl-D-mannosamine 6-phosphate <-> N-Acetyl-D-glucosamine 6-phosphate  (cytosol)
   Genes: WP_014442578.1

28. Alcohol dehydrogenase (glycerol), EC 1.1.1.72
   D-Glyceraldehyde + H+ + NADH <-> Glycerol + NAD+  (cytosol)
   Genes: WP_014442294.1 or WP_014447496.1

29. Glycerol kinase, EC 2.7.1.30
   ATP + Glycerol -> ADP + Glycerol 3-phosphate + H+  (cytosol)
   Genes: WP_014445904.1 or WP_014445907.1

30. Glycerol-3-phosphatase, EC 3.1.3.21
   Glycerol 3-phosphate + H2O -> Glycerol + Phosphate  (cytosol)
   Genes: WP_014443331.1

31. Aldehyde dehydrogenase (phenylacetaldehyde, NAD), EC 1.2.1.5
   H2O + NAD+ + Phenylacetaldehyde <-> 2 H+ + NADH + Phenylacetic acid  (cytosol)
   Genes: WP_014445829.1 or WP_014447082.1

32. Aldehyde dehydrogenase (propanal, NADP)
   H2O + NADP+ + Propanal -> 2 H+ + NADPH + Propionate (n-C3:0)  (cytosol)
   Genes: WP_014440979.1

33. Acetate-CoA ligase (ADP-forming), EC 6.2.1.13
   ATP + CoA + Propionate (n-C3:0) -> ADP + Phosphate + Propanoyl-CoA  (cytosol)
   Genes: WP_014440965.1

34. Phosphate acetyltransferase, EC 2.3.1.8
   Phosphate + Propanoyl-CoA -> CoA + Propanoyl phosphate  (cytosol)

35. Propionate kinase, EC 2.7.2.15
   ADP + Propanoyl phosphate <-> ATP + Propionate (n-C3:0)  (cytosol)
   Genes: WP_014447385.1

36. Aldehyde dehydrogenase (butanal, NAD)
   Butanal + H2O + NAD+ -> Butyrate (n-C4:0) + 2 H+ + NADH  (cytosol)
   Genes: WP_014447574.1

37. Allantoate amidohydrolase, EC 3.5.3.9
   Allantoate + 2 H+ + 2 H2O -> CO2 + 2 Ammonium + (-)-Ureidoglycolate  (cytosol)
   Genes: WP_014441070.1

38. Altronate hydrolase, EC 4.2.1.7
   D-Altronate -> 2-Dehydro-3-deoxy-D-gluconate + H2O  (cytosol)
   Genes: WP_014444764.1

39. 2-dehydro-3-deoxygluconokinase, EC 2.7.1.45
   2-Dehydro-3-deoxy-D-gluconate + ATP -> 2-Dehydro-3-deoxy-D-gluconate 6-phosphate + ADP + H+  (cytosol)
   Genes: WP_014446671.1 or WP_041829987.1

40. N-acetyl-D-mannosamine kinase, EC 2.7.1.60
   N-Acetyl-D-mannosamine + ATP -> N-Acetyl-D-mannosamine 6-phosphate + ADP + H+  (cytosol)
   Genes: WP_051041924.1

41. L-arabinose isomerase, EC 5.3.1.4
   L-Arabinose <-> L-Ribulose  (cytosol)
   Genes: WP_014445331.1 or WP_014445673.1

42. L-ribulokinase (L-ribulose), EC 2.7.1.16
   ATP + L-Ribulose -> ADP + H+ + L-Ribulose 5-phosphate  (cytosol)
   Genes: WP_014444519.1

43. L-ribulose-phosphate 4-epimerase, EC 5.1.3.4
   L-Ribulose 5-phosphate <-> D-Xylulose 5-phosphate  (cytosol)
   Genes: WP_014445680.1

44. Arginine deiminase, EC 3.5.3.6
   L-Arginine + H2O -> L-Citrulline + Ammonium  (cytosol)
   Genes: WP_014441911.1 or WP_014442399.1 or WP_014447366.1 or WP_014448144.1

45. L-ascorbate 6-phosphate lactonase, EC 3.1.1.-
   L-ascorbate-6-phosphate + H2O -> 3-keto-L-gulonate-6-phosphate + H+  (cytosol)
   Genes: WP_014446882.1

46. 3-keto-L-gulonate 6-phosphate decarboxylase, EC 4.1.1.85
   3-keto-L-gulonate-6-phosphate + H+ -> CO2 + L-Xylulose 5-phosphate  (cytosol)

47. L-xylulose 5-phosphate 3-epimerase, EC 5.1.3.22
   L-Xylulose 5-phosphate -> L-Ribulose 5-phosphate  (cytosol)
   Genes: WP_014444659.1 or WP_014445680.1

48. 6-phospho-beta-glucosidase
   H2O + 6pgg c -> D-Glucose 6-phosphate + D-Glucose  (cytosol)
   Genes: WP_014440495.1 or WP_014445640.1

49. 3,5-cyclic-nucleotide phosphodiesterase
   H2O + Cyclic diguanosine monophosphate -> H+ + 5-Phosphoguanylyl(3->5)guanosine  (cytosol)
   Genes: WP_014440566.1 or WP_014443859.1 or WP_014443887.1 or WP_014445432.1 or WP_014446245.1 or WP_014446405.1 or WP_014446734.1 or WP_014446910.1 or WP_014447378.1 or WP_083888812.1

50. D(-)-tartrate dehydratase, EC 4.2.1.81
   D-tartrate -> H2O + Oxaloacetate  (cytosol)
   Genes: WP_014447842.1

51. Formyl-CoA Transferase, EC 2.8.3.16
   Formyl-CoA + Oxalate <-> Formate + Oxalyl-CoA  (cytosol)
   Genes: WP_014445819.1

52. Fructose-1-phosphate kinase, EC 2.7.1.56
   ATP + D-Fructose 1-phosphate -> ADP + D-Fructose 1,6-bisphosphate + H+  (cytosol)
   Genes: WP_014446223.1

53. Galactarate dehydratase, EC 4.2.1.42
   D-Galactarate -> 5-Dehydro-4-deoxy-D-glucarate + H2O  (cytosol)
   Genes: WP_014444764.1

54. 5-dehydro-4-deoxyglucarate aldolase, EC 4.1.2.20
   5-Dehydro-4-deoxy-D-glucarate -> 2-Hydroxy-3-oxopropanoate + Pyruvate  (cytosol)

55. Tartronate semialdehyde reductase, EC 1.1.1.60
   2-Hydroxy-3-oxopropanoate + H+ + NADH <-> (R)-Glycerate + NAD+  (cytosol)

56. A-galactosidase (melibiose), EC 3.2.1.22
   H2O + Melibiose -> D-Galactose + D-Glucose  (cytosol)
   Genes: WP_014442880.1 or WP_014446250.1 or WP_014446588.1

57. Galactokinase, EC 2.7.1.6
   ATP + D-Galactose <-> ADP + Alpha-D-Galactose 1-phosphate + H+  (cytosol)
   Genes: WP_014447597.1

58. Glucarate dehydratase, EC 4.2.1.40
   D-Glucarate -> 5-Dehydro-4-deoxy-D-glucarate + H2O  (cytosol)
   Genes: WP_014446093.1

59. Galactitol-1-phosphate dehydrogenase, EC 1.1.1.251, 1.1.1.
   Galactitol 1-phosphate + NAD+ <-> H+ + NADH + D-Tagatose 6-phosphate  (cytosol)
   Genes: WP_014442668.1 or WP_014444904.1

60. Phosphofructokinase, EC 2.7.1.56
   ATP + D-Tagatose 6-phosphate -> ADP + H+ + D-Tagatose 1,6-biphosphate  (cytosol)
   Genes: WP_014446223.1 or WP_041830573.1

61. Tagatose-bisphosphate aldolase, EC 4.1.2.40
   D-Tagatose 1,6-biphosphate <-> Dihydroxyacetone phosphate + Glyceraldehyde 3-phosphate  (cytosol)

62. Alkaline phosphatase, EC 3.1.3.2
   Dihydroxyacetone phosphate + H2O -> Dihydroxyacetone + Phosphate  (cytosol)
   Genes: WP_014446054.1

63. Rhamnulose-1-phosphate aldolase, EC 4.1.2.19
   L-Rhamnulose 1-phosphate <-> Dihydroxyacetone phosphate + L-Lactaldehyde  (cytosol)

64. Lactaldehyde dehydrogenase, EC 1.2.1.22
   H2O + L-Lactaldehyde + NAD+ -> 2 H+ + L-Lactate + NADH  (cytosol)
   Genes: WP_014440979.1 or WP_014442294.1 or WP_014445128.1 or WP_014447574.1

65. Glucuronate isomerase (D-glucuronate), EC 5.3.1.12
   D-Glucuronate <-> D-Fructuronate  (cytosol)
   Genes: WP_014445620.1

66. Mannonate oxidoreductase, EC 1.1.1.57
   D-Mannonate + NAD+ <-> D-Fructuronate + H+ + NADH  (cytosol)
   Genes: WP_014445619.1

67. Glucuronate isomerase (D-galacturonate), EC 5.3.1.12
   D-Galacturonate <-> D-Tagaturonate  (cytosol)
   Genes: WP_014445620.1

68. Tagaturonate reductase, EC 1.1.1.58
   D-Altronate + NAD+ <-> H+ + NADH + D-Tagaturonate  (cytosol)
   Genes: WP_014444762.1

69. Ketoinositol reductase
   Myo-Inositol + NADP+ <-> H+ + NADPH + 2-Inosose  (cytosol)
   Genes: WP_014440606.1

70. B-galactosidase, EC 3.2.1.23
   H2O + Lactose -> D-Galactose + D-Glucose  (cytosol)
   Genes: WP_014443687.1 or WP_014446270.1 or WP_014446592.1

71. B-galactosidase, EC 3.2.1.23
   H2O + Lactose -> D-Galactose + D-Glucose  (periplasm)
   Genes: WP_014443062.1 or WP_014446270.1 or WP_041830589.1

72. Malate decarboxylating oxidoreductase (decarboxylating), EC 1.1.1.83
   D-Malate + NAD+ -> CO2 + NADH + Pyruvate  (cytosol)
   Genes: WP_014443041.1

73. Methylmalonyl-CoA mutase, EC 5.4.99.2
   Succinyl-CoA -> (R)-Methylmalonyl-CoA  (cytosol)
   Genes: WP_014440832.1 and WP_014447566.1

74. Methylmalonyl-CoA epimerase, EC 5.1.99.1
   (R)-Methylmalonyl-CoA <-> (S)-Methylmalonyl-CoA  (cytosol)
   Genes: WP_014443912.1 or WP_014447274.1

75. D-mannonate hydrolyase, EC 4.2.1.8
   D-Mannonate -> 2-Dehydro-3-deoxy-D-gluconate + H2O  (cytosol)

76. 2-Oxobutanoate formate lyase, EC 2.3.1.54
   2-Oxobutanoate + CoA -> Formate + Propanoyl-CoA  (cytosol)
   Genes: WP_014446004.1 or (WP_014446004.1 and WP_051042179.1)

77. 3-oxoacid CoA-transferase (Succinyl-CoA: 3-methylbutanoate)
   Succinyl-CoA + 3-Methylbutanoic acid <-> Succinate + Isovaleryl-CoA  (cytosol)

78. 4-methyl-2-oxopentaoate dehydrogenase (ferredoxin)
   4-Methyl-2-oxopentanoate + CoA + Ferredoxin (oxidized form 4:2) <-> CO2 + H+ + Isovaleryl-CoA + Ferredoxin (reduced form 4:2)  (cytosol)

79. 2-oxopent-4-enoate hydratase, EC 4.2.1.80
   H2O + 2-Oxopent-4-enoate -> 4-Hydroxy-2-oxopentanoate  (cytosol)
   Genes: WP_014442027.1

80. 4-hydroxy-2-oxopentanoate aldolase, EC 4.1.3.39
   4-Hydroxy-2-oxopentanoate -> Acetaldehyde + Pyruvate  (cytosol)
   Genes: WP_014442025.1

81. Aldehyde dehydrogenase (acetaldehyde, NAD), EC 1.2.1.5
   Acetaldehyde + H2O + NAD+ -> Acetate + 2 H+ + NADH  (cytosol)
   Genes: WP_014440979.1 or WP_014442287.1 or WP_014442528.1 or WP_014445128.1 or WP_014447574.1 or (WP_014442528.1 and WP_014447497.1)

82. Aldehyde dehydrogenase (acetaldehyde, NADP), EC 1.2.1.5
   Acetaldehyde + H2O + NADP+ -> Acetate + 2 H+ + NADPH  (cytosol)
   Genes: WP_014440979.1 or WP_014447574.1

83. Ring 1,2-phenylacetyl-CoA epoxidase (NADPH)
   H+ + NADPH + O2 + Phenylacetyl-CoA -> H2O + NADP+ + Ring 1,2-epoxyphenylacetyl-CoA  (cytosol)
   Genes: WP_014444461.1 and WP_014444463.1 and WP_041829951.1 and WP_041829952.1 and WP_041829953.1

84. Ring 1,2-epoxyphenylacetyl-CoA isomerase (oxepin-CoA forming)
   Ring 1,2-epoxyphenylacetyl-CoA <-> 2-oxepin-2(3H)-ylideneacetyl-CoA  (cytosol)
   Genes: WP_014447669.1

85. Oxepin-CoA hydrolase/ 3-oxo-5,6-dehydrosuberyl-CoA semialdehyde dehydrogenase (NADP+)
   2-oxepin-2(3H)-ylideneacetyl-CoA + 2 H2O + NADP+ -> 3-oxo-5,6-dehydrosuberyl-CoA + 2 H+ + NADPH  (cytosol)
   Genes: WP_014444465.1

86. 3-oxo-5,6-dehydrosuberyl-CoA thiolase, EC 2.3.1.223
   3-oxo-5,6-dehydrosuberyl-CoA + CoA -> 2,3-dehydroadipyl-CoA + Acetyl-CoA  (cytosol)
   Genes: WP_014444379.1 and WP_014447669.1

87. 2,3-dehydroadipyl-CoA hydratase, EC 4.2.1.17
   2,3-dehydroadipyl-CoA + H2O <-> (3S)-3-Hydroxyadipyl-CoA  (cytosol)
   Genes: WP_014442059.1 or WP_014444740.1 or WP_014446940.1

88. 3-hydroxyadipyl-CoA dehydrogenase (NAD+), EC 1.1.1.35
   (3S)-3-Hydroxyadipyl-CoA + NAD+ <-> H+ + NADH + 3-Oxoadipyl-CoA  (cytosol)

89. Acetyl-CoA:hexanoate-CoA transferase, EC 2.8.3.8
   Acetyl-CoA + Hexanoate (n-C6:0) -> Acetate + Hexanoyl-CoA (n-C6:0CoA)  (cytosol)

90. Phosphoglycolate phosphatase, EC 3.1.3.18
   2-Phosphoglycolate + H2O -> Glycolate + Phosphate  (cytosol)
   Genes: WP_014444367.1 or WP_014446464.1 or WP_014446665.1 or WP_014446908.1

91. Glycolate oxidase
   Glycolate + Ubiquinone-8 -> Glyoxylate + Ubiquinol-8  (cytosol)
   Genes: WP_051042020.1 or (WP_014440297.1 and WP_014444117.1) or (WP_014444117.1 and WP_014445211.1 and WP_014445212.1)

92. Glycolate oxidase
   Glycolate + Menaquinone 8 -> Glyoxylate + Menaquinol 8  (cytosol)
   Genes: WP_051042020.1 or (WP_014440297.1 and WP_014444117.1) or (WP_014444117.1 and WP_014445211.1 and WP_014445212.1)

93. Glycolate oxidase
   2-Demethylmenaquinone 8 + Glycolate -> 2-Demethylmenaquinol 8 + Glyoxylate  (cytosol)
   Genes: WP_051042020.1 or (WP_014440297.1 and WP_014444117.1) or (WP_014444117.1 and WP_014445211.1 and WP_014445212.1)

94. Phosphomannomutase, EC 5.4.2.8
   D-Mannose 1-phosphate <-> D-Mannose 6-phosphate  (cytosol)
   Genes: WP_014440775.1 or WP_014440982.1 or WP_014447568.1

95. Mannose 6-phosphate phosphatase
   H2O + D-Mannose 6-phosphate -> D-Mannose + Phosphate  (cytosol)
   Genes: WP_014446211.1

96. Hexokinase (D-mannose:ATP), EC 2.7.1.7
   ATP + D-Mannose -> ADP + H+ + D-Mannose 6-phosphate  (cytosol)
   Genes: WP_014441573.1

97. Phosphopentomutase 2 (deoxyribose), EC 5.4.2.7
   2-Deoxy-D-ribose 1-phosphate <-> 2-Deoxy-D-ribose 5-phosphate  (cytosol)

98. Deoxyribose-phosphate aldolase, EC 4.1.2.4
   2-Deoxy-D-ribose 5-phosphate -> Acetaldehyde + Glyceraldehyde 3-phosphate  (cytosol)
   Genes: WP_014440626.1 or WP_014447573.1

99. Ribokinase, EC 2.7.1.15
   ATP + D-Ribose -> ADP + H+ + Alpha-D-Ribose 5-phosphate  (cytosol)
   Genes: WP_014442318.1 or WP_014445641.1 or WP_014447260.1

100. L-rhamnose isomerase, EC 5.3.1.14
   L-Rhamnose <-> L-Rhamnulose  (cytosol)
   Genes: WP_014443861.1

101. Rhamnulokinase, EC 2.7.1.5
   ATP + L-Rhamnulose -> ADP + H+ + L-Rhamnulose 1-phosphate  (cytosol)
   Genes: WP_014443577.1

102. Sucrose hydrolyzing enzyme, EC 3.2.1.48
   H2O + Sucrose -> D-Fructose + D-Glucose  (cytosol)
   Genes: WP_014446681.1

103. Taurine dioxygenase, EC 1.14.11.17
   2-Oxoglutarate + O2 + Taurine -> Aminoacetaldehyde + CO2 + H+ + Sulfite + Succinate  (cytosol)
   Genes: WP_014444600.1

104. UDPglucose 4-epimerase, EC 5.1.3.2
   UDPglucose <-> UDPgalactose  (cytosol)
   Genes: WP_014440603.1 or WP_014444012.1 or WP_014445935.1 or WP_014446912.1 or WP_014447596.1 or WP_014447694.1 or WP_083888740.1

105. Xylose isomerase, EC 5.3.1.5
   D-Xylose <-> D-Xylulose  (cytosol)
   Genes: WP_014441152.1

106. Xylulokinase, EC 2.7.1.17
   ATP + D-Xylulose -> ADP + H+ + D-Xylulose 5-phosphate  (cytosol)
   Genes: WP_014441153.1

Genes: WP_014442632.1, WP_014445905.1, WP_014440227.1, WP_014442027.1, WP_014440642.1, WP_014440495.1, WP_014445640.1, WP_014440965.1, WP_014447823.1, WP_014442294.1, WP_014447496.1, WP_014445829.1, WP_014447082.1, WP_014440979.1, WP_014442287.1, WP_014442528.1, WP_014445128.1, WP_014447574.1, WP_014447497.1, WP_014446054.1, WP_014441070.1, WP_014444764.1, WP_014447419.1, WP_014442578.1, WP_051041924.1, WP_014445331.1, WP_014445673.1, WP_014441911.1, WP_014442399.1, WP_014447366.1, WP_014448144.1, WP_014446882.1, WP_014440566.1, WP_014443859.1, WP_014443887.1, WP_014445432.1, WP_014446245.1, WP_014446405.1, WP_014446734.1, WP_014446910.1, WP_014447378.1, WP_083888812.1, WP_014446671.1, WP_041829987.1, WP_014442059.1, WP_014444740.1, WP_014446940.1, WP_014440626.1, WP_014447573.1, WP_014447842.1, WP_014445819.1, WP_014446223.1, WP_014443331.1, WP_014447821.1, WP_014447597.1, WP_014442880.1, WP_014446250.1, WP_014446588.1, WP_014446093.1, WP_014442668.1, WP_014444904.1, WP_051042020.1, WP_014440297.1, WP_014444117.1, WP_014445211.1, WP_014445212.1, WP_014445904.1, WP_014445907.1, WP_014445540.1, WP_014445620.1, WP_014441573.1, WP_014441777.1, WP_014442025.1, WP_014440606.1, WP_014443687.1, WP_014446270.1, WP_014446592.1, WP_014443062.1, WP_041830589.1, WP_014443041.1, WP_014440986.1, WP_014446682.1, WP_014445619.1, WP_014441984.1, WP_014446681.1, WP_014443912.1, WP_014447274.1, WP_014440832.1, WP_014447566.1, WP_014446211.1, WP_014445564.1, WP_014447353.1, WP_014446004.1, WP_051042179.1, WP_014444465.1, WP_014444379.1, WP_014447669.1, WP_014444461.1, WP_014444463.1, WP_041829951.1, WP_041829952.1, WP_041829953.1, WP_041830573.1, WP_014444367.1, WP_014446464.1, WP_014446665.1, WP_014446908.1, WP_014444929.1, WP_014445717.1, WP_014447163.1, WP_014440775.1, WP_014440982.1, WP_014447568.1, WP_014447385.1, WP_014442318.1, WP_014445641.1, WP_014447260.1, WP_014444519.1, WP_014445680.1, WP_014443861.1, WP_014443577.1, WP_014444762.1, WP_014444600.1, WP_014445563.1, WP_014440520.1, WP_014447538.1, WP_014441206.1, WP_014440603.1, WP_014444012.1, WP_014445935.1, WP_014446912.1, WP_014447596.1, WP_014447694.1, WP_083888740.1, WP_014444659.1, WP_014441152.1, WP_014441153.1

Subsystem: Alternate Carbon Metabolism